Pyridoxine 5'-phosphate biosynthesis in Phytopseudomonas argentinensis

Class: Cofactor biosynthesis. Proteins placed by automatic annotation (unreviewed entries).

Sub-pathway: pyridoxine 5'-phosphate from D-erythrose 4-phosphate
Step 2 of 5: 4-phosphoerythronate dehydrogenase (EC 1.1.1.290). Genes: pdxB (SAMN05216602_0319, A0A1I3GS96)
  4-phospho-D-erythronate + NAD(+) = (R)-3-hydroxy-2-oxo-4-phosphooxybutanoate + NADH + H(+) [RHEA:18829]
Step 3 of 5: phosphoserine transaminase (EC 2.6.1.52). Genes: serC (SAMN05216602_2884, A0A1I3L3M9)
  O-phospho-L-serine + 2-oxoglutarate = 3-phosphooxypyruvate + L-glutamate [RHEA:14329]
  4-(phosphooxy)-L-threonine + 2-oxoglutarate = (R)-3-hydroxy-2-oxo-4-phosphooxybutanoate + L-glutamate [RHEA:16573]
Step 4 of 5: 4-hydroxythreonine-4-phosphate dehydrogenase (EC 1.1.1.262). Genes: pdxA (SAMN05216602_4243, A0A1I3PED9)
  4-(phosphooxy)-L-threonine + NAD(+) = 3-amino-2-oxopropyl phosphate + CO2 + NADH [RHEA:32275]
Step 5 of 5: pyridoxine 5'-phosphate synthase (EC 2.6.99.2). Genes: pdxJ (SAMN05216602_0712, A0A1I3H9E4)
  3-amino-2-oxopropyl phosphate + 1-deoxy-D-xylulose 5-phosphate = pyridoxine 5'-phosphate + phosphate + 2 H2O + H(+) [RHEA:15265]
